D-gluconate degradation in Charadrius vociferus

Class: Carbohydrate acid metabolism. Proteins placed by automatic annotation (unreviewed entries).

Member: gluconokinase (EC 2.7.1.12). Genes: N301_10278 (A0A0A0AWY3)
  D-gluconate + ATP = 6-phospho-D-gluconate + ADP + H(+) [RHEA:19433]
